One subsystem of EMBL GEMs Actinomyces radicidentis CCUG 36733, a genome-scale metabolic model of Actinomyces radicidentis CCUG 36733: 5 reactions and 3 genes.
The model file names no subsystems; reactions are grouped by the subsystem or pathway that their identifiers have in BiGG, VMH, KEGG or MetaCyc, so a group may be only a fragment of its pathway.

1. Arabinose reductase, EC 1.1.1.2, 1.1.1.21
   L-Arabinose + H+ + Nicotinamide adenine dinucleotide phosphate - reduced <=> Nicotinamide adenine dinucleotide phosphate + L Arabinitol  (cytosol)
   Genes: WP_067942175.1

2. Beta glucosidase  cellobiose, EC 3.2.1.21, 3.2.1.74
   H2O + Cellobiose => 2 D-Glucose  (extracellular space)
   Genes: WP_067943201.1

3. Beta glucosidase  methyl alpha D glucoside, EC 3.2.1.21
   H2O + Alpha Methyl D glucoside => D-Glucose + Methanol  (extracellular space)
   Genes: WP_067943201.1

4. Beta glucosidase, EC 3.2.1.21
   H2O + Beta Methylglucoside => D-Glucose + Methanol  (extracellular space)
   Genes: WP_067943201.1

5. Maltodextrin glucosidase  dextrin
   2 H2O + Dextrin => 2 D-Glucose  (cytosol)
   Genes: WP_067939220.1

Subsystem: Carbohydrates and related molecules